CTP biosynthesis via de novo pathway in Flavobacterium petrolei

Class: Pyrimidine metabolism. Proteins placed by automatic annotation (unreviewed entries).

Sub-pathway: UDP from UMP (UMPK route)
Step 1 of 1: UMP kinase (EC 2.7.4.22). Genes: pyrH (DR871_002880, A0A482TYD2)
  UMP + ATP = UDP + ADP [RHEA:24400]

Sub-pathway: CTP from UDP
Step 2 of 2: CTP synthase (glutamine hydrolyzing) (EC 6.3.4.2). Genes: pyrG (DR871_013445, A0A482TWK7)
  UTP + L-glutamine + ATP + H2O = CTP + L-glutamate + ADP + phosphate + 2 H(+) [RHEA:26426]
  UTP + NH4(+) + ATP = CTP + ADP + phosphate + 2 H(+) [RHEA:16597]
  L-glutamine + H2O = L-glutamate + NH4(+) [RHEA:15889]
